MapMan bin: Protein translocation > mitochondrion > outer mitochondrion membrane TOM translocation system > Tom40 component
Species: Galdieria sulphuraria
Database: MapMan bin assignment (Mercator4 X4, Ensembl Plants 39)
Identifier: 23.2.1.6
Parent bin: Protein translocation > mitochondrion > outer mitochondrion membrane TOM translocation system

Genes assigned to this bin (1):
- Gasu_23460 (mitochondrial protein translocase, MPT family)
